# Protein translocation > nucleus > nucleocytoplasmic transport > nuclear pore complex (NPC) > transmembrane ring > nucleoporin (GP210)

Organism: Digitaria exilis
Source: MapMan bin assignment (PLAZA 5.0)

Genes assigned to this bin (2):
- Dexi2B01G0011330
- Dexi2A01G0012040

Identifier: 23.5.1.1.4.1
Parent bin: Protein translocation > nucleus > nucleocytoplasmic transport > nuclear pore complex (NPC) > transmembrane ring
